Organism: Homo sapiens
Evidence: text mining, prediction, high-throughput screens or automatic expansion of pathway diagrams; not curated as such by hand

Text-mined or predicted regulation:
ZBTB4 (Zinc finger and BTB domain-containing protein 4) induces transcription of [this gene product] [ExTRI; PMID 20144594]
Transcription factors without a cited paper, each regulates transcription of [this gene product]: CEBPA, CTCF, GATA2, GATA3, PRDM14, RUNX1, SPI1, STAT1, TAL1, ZNF263 [PAZAR, DoRothEA confidence D]; EP300, FOXA2, HDAC2, HNF4G, JUND, SP1, TCF4 [ENCODE-distal]; FOXA1, HNF4A [ENCODE-distal, PAZAR, DoRothEA confidence D]; HMBOX1, PKNOX1, SATB1, ZNF92 [ReMap, DoRothEA confidence D]; MITF [ARACNe-GTEx, PAZAR, DoRothEA confidence D]

Target: NCKAP1
Identifier: Q9Y2A7
Protein name: Nck-associated protein 1